Organism: Bifidobacterium erythrocebi. Proteins placed by automatic annotation (unreviewed entries).

Sub-pathway: (R)-pantoate from 3-methyl-2-oxobutanoate
Step 2 of 2: 2-dehydropantoate 2-reductase (EC 1.1.1.169). Genes: G1C98_0382 (A0A7Y0ESK8)
  (R)-pantoate + NADP(+) = 2-dehydropantoate + NADPH + H(+) [RHEA:16233]

Pathway: (R)-pantothenate biosynthesis (cofactor biosynthesis) in Bifidobacterium erythrocebi.
